Pathway: Fluorobenzoate degradation - Pseudomonas plecoglossicida
KEGG pathway ppj00364
Organism: Pseudomonas plecoglossicida (Prokaryotes > Bacteria > other Gammaproteobacteria > Pseudomonas)
The steps and any description are KEGG's general ones. This genome's genes are matched to them by orthology.
Class: Metabolism > Xenobiotics biodegradation and metabolism

Reactions:
* 2-Fluorobenzoate => 2-Fluorocyclohexadiene-cis,cis-1,2-diol-1-carboxylate. 2-Fluorobenzoate + NADH + H+ + Oxygen <=> 2-Fluorocyclohexadiene-cis,cis-1,2-diol-1-carboxylate + NAD+ (R08100, EC 1.14.12.10). Catalysed by benzoate/toluate 1,2-dioxygenase subunit alpha: RK21_01911; benzoate/toluate 1,2-dioxygenase subunit beta: RK21_01912; benzoate/toluate 1,2-dioxygenase reductase component: RK21_01913.
* 2-Fluorobenzoate => 6-Fluorocyclohexadiene-cis,cis-1,2-diol-1-carboxylate. 2-Fluorobenzoate + NADH + H+ + Oxygen <=> 6-Fluorocyclohexadiene-cis,cis-1,2-diol-1-carboxylate + NAD+ (R08101, EC 1.14.12.10). Catalysed by benzoate/toluate 1,2-dioxygenase subunit alpha: RK21_01911; benzoate/toluate 1,2-dioxygenase subunit beta: RK21_01912; benzoate/toluate 1,2-dioxygenase reductase component: RK21_01913.
* 3-Fluorocatechol => 2-Fluoro-cis,cis-muconate. 3-Fluorocatechol + Oxygen <=> 2-Fluoro-cis,cis-muconate (R08114, EC 1.13.11.1). Catalysed by catechol 1,2-dioxygenase: RK21_01917, RK21_01459.
* 4-Fluorocatechol => 3-Fluoro-cis,cis-muconate. 4-Fluorocatechol + Oxygen <=> 3-Fluoro-cis,cis-muconate (R08115, EC 1.13.11.1). Catalysed by catechol 1,2-dioxygenase: RK21_01917, RK21_01459.
* 3-Fluoro-cis,cis-muconate <=> 4-Fluoromuconolactone (R08116, EC 5.5.1.1). Catalysed by muconate cycloisomerase: RK21_01457.
* 3-Fluorobenzoate => 3-Fluorocyclohexadiene-cis,cis-1,2-diol-1-carboxylate. 3-Fluorobenzoate + NADH + Oxygen + H+ <=> 3-Fluorocyclohexadiene-cis,cis-1,2-diol-1-carboxylate + NAD+ (R08108, EC 1.14.12.10). Catalysed by benzoate/toluate 1,2-dioxygenase subunit alpha: RK21_01911; benzoate/toluate 1,2-dioxygenase subunit beta: RK21_01912; benzoate/toluate 1,2-dioxygenase reductase component: RK21_01913.
* 3-Fluorocyclohexadiene-cis,cis-1,2-diol-1-carboxylate => 3-Fluorocatechol. 3-Fluorocyclohexadiene-cis,cis-1,2-diol-1-carboxylate + NAD+ <=> 3-Fluorocatechol + NADH + CO2 + H+ (R08111, EC 1.3.1.25). Catalysed by dihydroxycyclohexadiene carboxylate dehydrogenase: RK21_01914.
* 3-Fluorobenzoate => 5-Fluorocyclohexadiene-cis,cis-1,2-diol-1-carboxylate. 3-Fluorobenzoate + NADH + H+ + Oxygen <=> 5-Fluorocyclohexadiene-cis,cis-1,2-diol-1-carboxylate + NAD+ (R08109, EC 1.14.12.10). Catalysed by benzoate/toluate 1,2-dioxygenase subunit alpha: RK21_01911; benzoate/toluate 1,2-dioxygenase subunit beta: RK21_01912; benzoate/toluate 1,2-dioxygenase reductase component: RK21_01913.
* 5-Fluorocyclohexadiene-cis,cis-1,2-diol-1-carboxylate => 4-Fluorocatechol. 5-Fluorocyclohexadiene-cis,cis-1,2-diol-1-carboxylate + NAD+ <=> 4-Fluorocatechol + NADH + CO2 + H+ (R08112, EC 1.3.1.25). Catalysed by dihydroxycyclohexadiene carboxylate dehydrogenase: RK21_01914.
* 4-Fluorobenzoate => 4-Fluorocyclohexadiene-cis,cis-1,2-diol-1-carboxylate. 4-Fluorobenzoate + NADH + H+ + Oxygen <=> 4-Fluorocyclohexadiene-cis,cis-1,2-diol-1-carboxylate + NAD+ (R08110, EC 1.14.12.10). Catalysed by benzoate/toluate 1,2-dioxygenase subunit alpha: RK21_01911; benzoate/toluate 1,2-dioxygenase subunit beta: RK21_01912; benzoate/toluate 1,2-dioxygenase reductase component: RK21_01913.
* 4-Fluorocyclohexadiene-cis,cis-1,2-diol-1-carboxylate => 4-Fluorocatechol. 4-Fluorocyclohexadiene-cis,cis-1,2-diol-1-carboxylate + NAD+ <=> 4-Fluorocatechol + NADH + CO2 + H+ (R08113, EC 1.3.1.25). Catalysed by dihydroxycyclohexadiene carboxylate dehydrogenase: RK21_01914.
